Type VI secretion system in Amphritea atlantica JCM 14776

Genome GCF_024347255.1 (Gammaproteobacteria); 15 of 25 orthologous groups present.

- TssA, Type VI secretion system cap component TssA/VasJ/EvfE, contains ImpA_N domain (COG3515): OCU43_RS03760 (WP_091362258.1, 548 aa)
- TssB, Type VI secretion system sheath component TssB/VipA/Hcp2 (COG3516): OCU43_RS03765 (WP_091362257.1, 162 aa)
- TssC, Type VI secretion system sheath component TssC/VipB (COG3517): OCU43_RS03770 (WP_091362256.1, 494 aa)
- TssD, Type VI secretion system tube protein TssD/Hcp (COG3157): OCU43_RS03860 (WP_091362233.1, 171 aa)
- TssE, Type VI secretion system baseplate component TssE (COG3518): OCU43_RS03775 (WP_091362255.1, 139 aa)
- TssF, Type VI secretion system baseplate component TssF/VasA (COG3519): OCU43_RS03780 (WP_091362254.1, 595 aa)
- TssG, Type VI secretion system baseplate component TssG (COG3520): OCU43_RS03785 (WP_091362253.1, 423 aa)
- TssI, Type VI secretion system spike component VgrG/TssI (COG3501): OCU43_RS02205 (WP_261832964.1, 799 aa), OCU43_RS03810 (WP_261832978.1, 704 aa)
- TssJ, Type VI secretion system outer membrane lipoprotein TssJ/VasD/EvfM/SciN (COG3521): OCU43_RS03865 (WP_175483631.1, 155 aa)
- TssK, Type VI secretion system baseplate component TssK/ImpJ/VasE (COG3522): OCU43_RS03870 (WP_091362235.1, 450 aa)
- TssL, Type VI secretion system membrane component TssL/VasF/DotU (COG3455): OCU43_RS03875 (WP_091362236.1, 465 aa)
- TssM, Type VI secretion system membrane component TssM/ImcF/VasK (COG3523): OCU43_RS03880 (WP_175483632.1, 1190 aa)
- Fha1, Type VI secretion system component, contains N-terminal FHA domain (COG3456): OCU43_RS03740 (WP_175483629.1, 441 aa)
- PAAR, Type VI secretion system tip component, contains N-terminal Pro-Ala-Ala-Arg (PAAR) domain (COG4104): OCU43_RS03845 (WP_091362230.1, 95 aa)
- TagF, Type VI secretion system regulator TagF/ImpM/SciT (COG3913): OCU43_RS03885 (WP_091362238.1, 218 aa)
Not found in this genome: TssN (COG6047), TssO (COG6048), TagJ (COG4455), TagO (COG6040), Tai4 (COG6045), Tsi6 (COG6042), Tsi6 (COG6043), TsiV (COG6046), Tae4 (COG6044), VasL (COG6041)
